UMP biosynthesis via salvage pathway in Fischerella major NIES-592

Class: Pyrimidine metabolism. Proteins placed by automatic annotation (unreviewed entries).

Sub-pathway: UMP from uracil
Step 1 of 1: uracil phosphoribosyltransferase (EC 2.4.2.9). Genes: upp (NIES592_20220, A0A1U7GUT5), NIES592_01600 (A0A1U7H524)
  UMP + diphosphate = 5-phospho-alpha-D-ribose 1-diphosphate + uracil [RHEA:13017]
